5-phospho-alpha-D-ribose 1-diphosphate biosynthesis in Clostridium scatologenes

Class: Metabolic intermediate biosynthesis. Proteins placed by automatic annotation (unreviewed entries).

Sub-pathway: 5-phospho-alpha-D-ribose 1-diphosphate from D-ribose 5-phosphate (route I)
Step 1 of 1: ribose-phosphate diphosphokinase (EC 2.7.6.1). Genes: prs (CSCA_4223, A0A0E3JQZ8)
  D-ribose 5-phosphate + ATP = 5-phospho-alpha-D-ribose 1-diphosphate + AMP + H(+) [RHEA:15609]

Not placed at a step:
Member: phosphopentomutase (EC 5.4.2.7). Genes: deoB (CSCA_3782, A0A0E3M9B4)
  2-deoxy-alpha-D-ribose 1-phosphate = 2-deoxy-D-ribose 5-phosphate [RHEA:27658]
  alpha-D-ribose 1-phosphate = D-ribose 5-phosphate [RHEA:18793]
